Protein export - Nocardiopsis exhalans
KEGG pathway nex03060
Organism: Nocardiopsis exhalans (Prokaryotes > Bacteria > Actinomycetota > Nocardiopsis)
Genes are placed on KEGG's reference pathway by orthology. The organism may not use every step.
Class: Genetic Information Processing > Folding, sorting and degradation

[Genes]
secY (NE857_05345): preprotein translocase subunit SecY [K03076]
secE (NE857_05160): preprotein translocase subunit SecE [K03073]
secG (NE857_22920): preprotein translocase subunit SecG [K03075]
secD (NE857_29985): protein translocase subunit SecD [K12257]
yajC (NE857_11230): preprotein translocase subunit YajC [K03210]
yidC (NE857_00840): membrane protein insertase YidC [K03217]
NE857_32480: membrane protein insertase YidC [K03217]
secA2 (NE857_27155): accessory Sec system translocase SecA2 [K03070; EC 7.4.2.8]
secA (NE857_28090): preprotein translocase subunit SecA [K03070; EC 7.4.2.8]
ffh (NE857_07250): signal recognition particle protein [K03106; EC 3.6.5.4]
ffs (NE857_01075): signal recognition particle sRNA small type [K01983]
ftsY (NE857_07235): signal recognition particle-docking protein FtsY [K03110]
NE857_04255: ArsA family ATPase [K01551; EC 7.3.2.7, 7.3.-.-]
tatA (NE857_13870): Sec-independent protein translocase subunit TatA [K03116]
NE857_30010: sec-independent translocase [K03117]
tatC (NE857_13875): twin-arginine translocase subunit TatC [K03118]
lepB (NE857_07280): signal peptidase I [K03100; EC 3.4.21.89]
lspA (NE857_11575): signal peptidase II [K03101; EC 3.4.23.36]
